MapMan bin: Coenzyme metabolism > molybdenum cofactor biosynthesis > molybdopterin biosynthesis > sulphurylase (CNX5)
Species: Coffea canephora
Database: MapMan bin assignment (PLAZA 5.0)
Identifier: 7.1.2.1
Parent bin: Coenzyme metabolism > molybdenum cofactor biosynthesis > molybdopterin biosynthesis

Genes assigned to this bin (1):
- Cc08_g05680
